Valine, leucine, and isoleucine metabolism in Methylosinus trichosporium OB3b
Subsystem of EMBL GEMs Methylosinus trichosporium OB3b, a genome-scale metabolic model of Methylosinus trichosporium OB3b. It holds 14 reactions and 10 genes.
The model file names no subsystems; reactions are grouped by the subsystem or pathway that their identifiers have in BiGG, VMH, KEGG or MetaCyc, so a group may be only a fragment of its pathway.

1. 2-aceto-2-hydroxybutanoate synthase (ACHBS), EC 2.2.1.6
   2-Oxobutanoate + H+ + Pyruvate -> (S)-2-Aceto-2-hydroxybutanoate + CO2  (cytosol)
   Genes: WP_003611276.1 and WP_003611278.1

2. Ketol-acid reductoisomerase (2-Acetolactate) (KARA2), EC 1.1.1.86
   (S)-2-Aceto-2-hydroxybutanoate + H+ + NADPH <-> (R)-2,3-Dihydroxy-3-methylpentanoate + NADP+  (cytosol)
   Genes: WP_003611283.1

3. Dihydroxy-acid dehydratase (2,3-dihydroxy-3-methylpentanoate) (DHAD2), EC 4.2.1.9
   (R)-2,3-Dihydroxy-3-methylpentanoate -> (S)-3-Methyl-2-oxopentanoate + H2O  (cytosol)
   Genes: WP_003610420.1

4. Isoleucine transaminase (ILETA), EC 2.6.1.42
   2-Oxoglutarate + L-Isoleucine <-> (S)-3-Methyl-2-oxopentanoate + L-Glutamate  (cytosol)
   Genes: WP_003612463.1

5. Leucine transaminase (irreversible) (LEUTAi), EC 2.6.1.67
   4-Methyl-2-oxopentanoate + L-Glutamate -> 2-Oxoglutarate + L-Leucine  (cytosol)
   Genes: WP_003612463.1

6. Valine transaminase (VALTA), EC 2.6.1.6
   2-Oxoglutarate + L-Valine <-> 3-Methyl-2-oxobutanoate + L-Glutamate  (cytosol)
   Genes: WP_003612463.1

7. 2-isopropylmalate synthase (IPPS), EC 2.3.3.13
   3-Methyl-2-oxobutanoate + Acetyl-CoA + H2O -> 3-Carboxy-3-hydroxy-4-methylpentanoate + CoA + H+  (cytosol)
   Genes: WP_003609089.1 or WP_003613062.1

8. 2-isopropylmalate hydratase (IPPMIb), EC 4.2.1.33
   2-Isopropylmaleate + H2O <-> 3-Carboxy-3-hydroxy-4-methylpentanoate  (cytosol)
   Genes: WP_003611727.1 or (WP_003609031.1 and WP_003611727.1)

9. Acetolactate synthase (ACLS), EC 2.2.1.6
   H+ + 2 Pyruvate -> (S)-2-Acetolactate + CO2  (cytosol)
   Genes: WP_003611276.1 and WP_003611278.1

10. Ketol-acid reductoisomerase (2,3-dihydroxy-3-methylbutanoate) (KARA1), EC 1.1.1.86
   (R)-2,3-Dihydroxy-3-methylbutanoate + NADP+ <-> (S)-2-Acetolactate + H+ + NADPH  (cytosol)
   Genes: WP_003611283.1

11. Dihydroxy-acid dehydratase (2,3-dihydroxy-3-methylbutanoate) (DHAD1), EC 4.2.1.9
   (R)-2,3-Dihydroxy-3-methylbutanoate -> 3-Methyl-2-oxobutanoate + H2O  (cytosol)
   Genes: WP_003610420.1

12. 3-isopropylmalate dehydrogenase (IPMD), EC 1.1.1.85
   3-Carboxy-2-hydroxy-4-methylpentanoate + NAD+ -> 3-Carboxy-4-methyl-2-oxopentanoate + H+ + NADH  (cytosol)
   Genes: WP_003612990.1

13. 2-Oxo-4-methyl-3-carboxypentanoate decarboxylation (OMCDC), EC 1.1.1.85
   3-Carboxy-4-methyl-2-oxopentanoate + H+ -> 4-Methyl-2-oxopentanoate + CO2  (cytosol)
   Genes: none (spontaneous)

14. 3-isopropylmalate dehydratase (IPPMIa), EC 4.2.1.33
   3-Carboxy-2-hydroxy-4-methylpentanoate <-> 2-Isopropylmaleate + H2O  (cytosol)
   Genes: WP_003611727.1 or (WP_003609031.1 and WP_003611727.1)